Cell cycle organisation > organellar DNA replication > type-Ia DNA topoisomerase
Trochodendron aralioides, MapMan bin assignment (PLAZA 5.0)

Identifier: 13.5.4
Parent bin: Cell cycle organisation > organellar DNA replication

Genes assigned to this bin (1):
- TAR629G0385
